Organism: Poseidonocella pacifica. Proteins placed by automatic annotation (unreviewed entries).

Member: 4-hydroxybenzoate polyprenyltransferase (EC 2.5.1.39). Genes: ubiA (SAMN05421688_2250, A0A1I0XIH1)
  all-trans-octaprenyl diphosphate + 4-hydroxybenzoate = 4-hydroxy-3-(all-trans-octaprenyl)benzoate + diphosphate [RHEA:27782]
Member: 2-methoxy-6-polyprenyl-1,4-benzoquinol methylase (EC 2.1.1.201); demethylmenaquinone methyltransferase (EC 2.1.1.163). Genes: ubiE (SAMN05421688_2612, A0A1I0XX50)
  a 2-methoxy-6-(all-trans-polyprenyl)benzene-1,4-diol + S-adenosyl-L-methionine = a 5-methoxy-2-methyl-3-(all-trans-polyprenyl)benzene-1,4-diol + S-adenosyl-L-homocysteine + H(+) [RHEA:28286]
  a 2-demethylmenaquinol + S-adenosyl-L-methionine = a menaquinol + S-adenosyl-L-homocysteine + H(+) [RHEA:42640]
Member: 3-demethylubiquinol 3-O-methyltransferase (EC 2.1.1.64); 2-polyprenyl-6-hydroxyphenol methylase (EC 2.1.1.222). Genes: ubiG (SAMN05421688_1985, A0A1I0XA36)
  a 3-demethylubiquinol + S-adenosyl-L-methionine = a ubiquinol + S-adenosyl-L-homocysteine + H(+) [RHEA:44380]
  a 3-(all-trans-polyprenyl)benzene-1,2-diol + S-adenosyl-L-methionine = a 2-methoxy-6-(all-trans-polyprenyl)phenol + S-adenosyl-L-homocysteine + H(+) [RHEA:31411]
Other members. Genes: SAMN05421688_1153 (A0A1I0WB61), SAMN05421688_2266 (A0A1I0XJ63), SAMN05421688_2611 (A0A1I0XY17)

Pathway: ubiquinone biosynthesis (cofactor biosynthesis) in Poseidonocella pacifica.
